Mycoplasmopsis bovis MJ2
========================

Carbohydrate-active enzymes of this genome, by CAZy family (locus or protein name [GenBank protein]).
Taxonomy ID: 28903
Lineage: cellular organisms; Bacteria; Bacillati; Mycoplasmatota; Mycoplasmoidales; Metamycoplasmataceae; Mycoplasmopsis
GlycosylTransferases (GT) in 2 proteins

GT2 (2): CH319_00315 [AXJ68192.1]; CH319_01475 [AXJ68392.1]